MapMan bin: Photosynthesis > photophosphorylation > photosystem II > PS-II complex > reaction center complex > cytochrome b559 heterodimer
Species: Selaginella moellendorffii
Database: MapMan bin assignment (PLAZA 5.0)
Identifier: 1.1.1.2.1.5
Parent bin: Photosynthesis > photophosphorylation > photosystem II > PS-II complex > reaction center complex
Child terms with annotated genes: Photosynthesis > photophosphorylation > photosystem II > PS-II complex > reaction center complex > cytochrome b559 heterodimer > component alpha/PsbE (1)

Photosynthesis > photophosphorylation > photosystem II > PS-II complex > reaction center complex > cytochrome b559 heterodimer > component alpha/PsbE (1):
- SMO086G0039
